Pentose phosphate pathway - Geoglobus ahangari
KEGG pathway gah00030
Organism: Geoglobus ahangari (Prokaryotes > Archaea > Methanobacteriota > Geoglobus)
Genes are placed on KEGG's reference pathway by orthology. The organism may not use every step.
Class: Metabolism > Carbohydrate metabolism

[Pentose phosphate pathway, archaea, fructose-6P => ribose-5P (module M00580, complete in this genome)]
1) D-Fructose 6-phosphate <=> D-arabino-Hex-3-ulose 6-phosphate. D-arabino-Hex-3-ulose 6-phosphate <=> D-Fructose 6-phosphate (R05339, EC 5.3.1.27). Catalysed by 6-phospho-3-hexuloisomerase: GAH_01859; 3-hexulose-6-phosphate synthase / 6-phospho-3-hexuloisomerase: GAH_00051.
2) D-arabino-Hex-3-ulose 6-phosphate <=> D-Ribulose 5-phosphate. D-Ribulose 5-phosphate + Formaldehyde <=> D-arabino-Hex-3-ulose 6-phosphate (R05338, EC 4.1.2.43). Catalysed by bifunctional enzyme Fae/Hps: GAH_00575; 3-hexulose-6-phosphate synthase / 6-phospho-3-hexuloisomerase: GAH_00051.
3) D-Ribulose 5-phosphate <=> D-Ribose 5-phosphate. D-Ribose 5-phosphate <=> D-Ribulose 5-phosphate (R01056, EC 5.3.1.6). Catalysed by ribose 5-phosphate isomerase A: GAH_00131.

[Further reactions]
- D-Fructose 6-phosphate <=> alpha-D-Glucose 6-phosphate. alpha-D-Glucose 6-phosphate <=> D-Fructose 6-phosphate (R13199, EC 5.3.1.9). Catalysed by glucose-6-phosphate isomerase, archaeal: GAH_01135.
- alpha-D-Glucose 6-phosphate <=> beta-D-Glucose 6-phosphate (R02739, EC 5.3.1.9). Catalysed by glucose-6-phosphate isomerase, archaeal: GAH_01135.
- D-Fructose 1,6-bisphosphate <=> D-Glyceraldehyde 3-phosphate. D-Fructose 1,6-bisphosphate <=> Glycerone phosphate + D-Glyceraldehyde 3-phosphate (R01068, EC 4.1.2.13). Catalysed by fructose 1,6-bisphosphate aldolase/phosphatase: GAH_00357; fructose-bisphosphate aldolase, class I: GAH_01751; fructose-bisphosphate aldolase / 2-amino-3,7-dideoxy-D-threo-hept-6-ulosonate synthase: GAH_01502.
- D-Ribose 5-phosphate <=> 5-Phospho-alpha-D-ribose 1-diphosphate. ATP + D-Ribose 5-phosphate <=> AMP + 5-Phospho-alpha-D-ribose 1-diphosphate (R01049, EC 2.7.6.1). Catalysed by ribose-phosphate pyrophosphokinase: GAH_00557, GAH_00743.
- D-Glyceraldehyde => D-Glycerate. D-Glyceraldehyde + H2O + Oxidized ferredoxin <=> D-Glycerate + H+ + Reduced ferredoxin (R08571, EC 1.2.7.5). Catalysed by aldehyde:ferredoxin oxidoreductase: GAH_00413, GAH_01728, GAH_01738, GAH_01822, GAH_01856.
- D-Fructose 1,6-bisphosphate => D-Fructose 6-phosphate. D-Fructose 1,6-bisphosphate + H2O <=> D-Fructose 6-phosphate + Orthophosphate (R00762, EC 3.1.3.11). Catalysed by fructose 1,6-bisphosphate aldolase/phosphatase: GAH_00357.
- alpha-D-Glucose 6-phosphate <=> beta-D-Fructose 6-phosphate (R02740, EC 5.3.1.9). Catalysed by glucose-6-phosphate isomerase, archaeal: GAH_01135.
- alpha-D-Ribose 1-phosphate <=> D-Ribose 5-phosphate (R01057, EC 5.4.2.2). Catalysed by phosphomannomutase / phosphoglucomutase: GAH_01903.
- D-Ribose 1,5-bisphosphate <=> D-Ribulose 1,5-bisphosphate (R10555, EC 5.3.1.29). Catalysed by ribose 1,5-bisphosphate isomerase: GAH_00545.

[Modules complete in this genome]
- PRPP biosynthesis, ribose-5P => PRPP (M00005)
- Pentose phosphate pathway, archaea, fructose-6P => ribose-5P (M00580)
- Pentose bisphosphate pathway (nucleoside degradation), archaea, nucleoside/NMP => 3-PGA/glycerone phosphate (M00968)
